# Protein processing in endoplasmic reticulum - Leadbettera azotonutricia
KEGG pathway taz04141
Organism: Leadbettera azotonutricia (Prokaryotes > Bacteria > Spirochaetota > Leadbettera)
Projected from a reference pathway through KEGG orthologs, so not all of it need apply to this organism.
Class: Genetic Information Processing > Folding, sorting and degradation

[Genes]
  TREAZ_1718: chaperone protein HtpG [K04079]
  TREAZ_1752: Hsp20/alpha crystallin family protein [K13993]
  TREAZ_3268: hypothetical protein [K13993]
